A KEGG organism pathway
Organism: Drosophila ananassae (Eukaryotes > Animals > Insects > Diptera)
Genes are placed on KEGG's reference pathway by orthology. The organism may not use every step.

## Interactions and regulation (reference wiring, genes placed by orthology)
* ds binds ft.
* ft indirectly inhibits dachs.
* ft activates ex.
* dachs inhibits wts.
* wts inhibits yki by phosphorylation.
* ex binds Mer.
* ex activates hpo.
* Mer binds kibra.
* hpo activates wts and mats by phosphorylation.
* ed/fred binds ed/fred.
* ed/fred binds 6493807 [ACTB_G1] group (6493807 [ACTB_G1], 6495063 [ACTB_G1], 6496662 [ACTB_G1], 6500386 [ACTB_G1], 6501076 [ACTB_G1], 6504746 [ACTB_G1]).
* 6493807 [ACTB_G1] group indirectly inhibits wts.
* dco activates ft by phosphorylation.
* lft activates ft.
* l(2)gl inhibits aPKC.
* aPKC indirectly activates Rassf.
* Rassf inhibits hpo.
* Gug binds ft.
* app indirectly activates dachs.
* bsk indirectly inhibits wts.
* The complex of yki + scalloped induces expression of dia, 6497792 [CCNE], ex, kibra, crb, wg and 6506534 [KRN].
* crb binds crb.
* crb activates ex.
* jub inhibits wts.
* l(2)gl indirectly inhibits yki.

## Genes
* lft (6498578): protein limb expression 1 homolog [K16673]
* ds (6497692): protein dachsous [K16507]
* ft (6497836): cadherin-related tumor suppressor [K16669]
* dco (6505935): discs overgrown protein kinase [K08960; EC 2.7.11.1]
* Gug (6506959): arginine-glutamic acid dipeptide repeats protein isoform X3 [K05628]
* app (6507619): palmitoyltransferase app isoform X2 [K16675; EC 2.3.1.225]
* dachs (6498338): unconventional myosin-IXAa isoform X2 [K16677]
* l(2)gl (6497689): protein lethal(2) giant larvae isoform X1 [K06094]
* aPKC (6495481): atypical protein kinase C isoform X2 [K06069; EC 2.7.11.13]
* Rassf (6500811): dentin sialophosphoprotein [K09851]
* mts (6504501): serine/threonine-protein phosphatase PP2A [K04382; EC 3.1.3.16]
* Pp2A-29B (6498034): serine/threonine-protein phosphatase PP2A 65 kDa regulatory subunit isoform X1 [K03456]
* tws (6500913): protein phosphatase PP2A 55 kDa regulatory subunit isoform X1 [K04354]
* egr (6494874): protein eiger isoform X4 [K16678]
* bsk (6496954): stress-activated protein kinase JNK isoform X1 [K04440; EC 2.7.11.24]
* ed (6503385): hemicentin-1 isoform X1 [K16680]
* fred (6507231): hemicentin-2 isoform X3 [K16680]
* 6493807: actin, larval muscle [K05692]
* 6495063: actin-57B [K05692]
* 6496662: actin-42A [K05692]
* 6500386: actin-87E [K05692]
* 6501076: actin, indirect flight muscle [K05692]
* 6504746: actin-5C [K05692]
* crb (6503431): protein crumbs isoform X4 [K16681]
* baz (6504986): partitioning defective 3 homolog isoform X4 [K04237]
* par-6 (6503805): partitioning defective protein 6 [K06093]
* jub (6501852): LIM domain-containing protein jub isoform X2 [K16682]
* scrib (6499238): protein lap4 isoform X28 [K16175]
* dlg1 (6501841): disks large 1 tumor suppressor protein isoform X21 [K12076]
* Dlg5 (6498154): disks large homolog 5 [K24050]
* ex (6503357): protein expanded [K16683]
* Mer (6502980): moesin/ezrin/radixin homolog 2 [K16684]
* kibra (6500911): protein kibra [K16685]
* hpo (6496022): serine/threonine-protein kinase hippo [K04412]
* wts (6505953): serine/threonine-protein kinase Warts [K08791; EC 2.7.11.1]
* mats (6501222): MOB kinase activator-like 1 [K06685]
* yki (6496320): transcriptional coactivator yorkie isoform X1 [K16687]
* 14-3-3zeta (6494877): 14-3-3 protein zeta isoform X1 [K16197]
* 14-3-3epsilon (6505719): 14-3-3 protein epsilon isoform X1 [K06630]
* Mad (6503279): protein mothers against dpp isoform X1 [K04676]
* scalloped (6493475): protein scalloped isoform X1 [K09448]
* hth (6500304): homeobox protein homothorax isoform X2 [K16672]
* tsh (6504146): protein teashirt [K09236]
* dia (6498166): protein diaphanous isoform X2 [K16688]
* 6497792: G1/S-specific cyclin-E isoform X1 [K06626]
* wg (6508748): protein wingless [K03209]
* 6506534: protein spitz [K16691]

Name of this pathway: Hippo signaling pathway - fly - Drosophila ananassae
KEGG pathway dan04391
Class: Environmental Information Processing > Signal transduction
